# Oxidative phosphorylation - Thauera sp. GDN1
KEGG pathway thag00190
Organism: Thauera sp. GDN1 (Prokaryotes > Bacteria > Betaproteobacteria > Thauera)
Projected from a reference pathway through KEGG orthologs, so not all of it need apply to this organism.
Only part of this genome's gene assignments is listed here.
Class: Metabolism > Energy metabolism

Reactions
- Succinate + Quinone => Fumarate + Hydroquinone. Quinone + Succinate <=> Hydroquinone + Fumarate (R02164, EC 1.3.5.1). Catalysed by succinate dehydrogenase flavoprotein subunit: sdhA (CKCBHOJB_01753); succinate dehydrogenase iron-sulfur subunit: sdhB_1 (CKCBHOJB_01754), sdhB_2 (CKCBHOJB_02621); succinate dehydrogenase cytochrome b subunit: sdhC_1 (CKCBHOJB_01751), sdhC_2 (CKCBHOJB_02619); succinate dehydrogenase membrane anchor subunit: sdhD_1 (CKCBHOJB_01752), sdhD_2 (CKCBHOJB_02620).
- Ubiquinone + NADH + H+ => Ubiquinol + NAD+. Ubiquinone + NADH + H+ + 4 H+ <=> Ubiquinol + NAD+ + 4 H+ (R11945, EC 7.1.1.2). Catalysed by NADH-quinone oxidoreductase subunit A: ndhC (CKCBHOJB_01432); NADH-quinone oxidoreductase subunit B: nuoB (CKCBHOJB_01433); NADH-quinone oxidoreductase subunit C: nqo5 (CKCBHOJB_01434); NADH-quinone oxidoreductase subunit D: nuoD (CKCBHOJB_01435); NADH-quinone oxidoreductase subunit E: nqo2 (CKCBHOJB_01436); NADH-quinone oxidoreductase subunit F: nuoF_1 (CKCBHOJB_01437); NADH-quinone oxidoreductase subunit G: nqo3 (CKCBHOJB_01438); NADH-quinone oxidoreductase subunit H: nuoH (CKCBHOJB_01439); NADH-quinone oxidoreductase subunit I: nuoI_2 (CKCBHOJB_01440); NADH-quinone oxidoreductase subunit J: nuoJ (CKCBHOJB_01441); NADH-quinone oxidoreductase subunit K: CKCBHOJB_01442; NADH-quinone oxidoreductase subunit L: nuoL (CKCBHOJB_01443); NADH-quinone oxidoreductase subunit M: nuoM (CKCBHOJB_01444); NADH-quinone oxidoreductase subunit N: nuoN (CKCBHOJB_01445).

Other genes on the map
- ccoN1_1 (CKCBHOJB_02301): Cbb3-type cytochrome c oxidase subunit CcoN1 [K00404; EC 7.1.1.9]
- ccoN1_2 (CKCBHOJB_02450): Cbb3-type cytochrome c oxidase subunit CcoN1 [K00404; EC 7.1.1.9]
- ccoN1_3 (CKCBHOJB_02843): Cbb3-type cytochrome c oxidase subunit CcoN1 [K00404; EC 7.1.1.9]
- ccoP2 (CKCBHOJB_02840): cytochrome c oxidase cbb3-type subunit III [K00406]
- CKCBHOJB_02841: hypothetical protein [K00407]
- petA (CKCBHOJB_01019): Ubiquinol-cytochrome c reductase iron-sulfur subunit [K00411; EC 7.1.1.8]
- petB (CKCBHOJB_01020): ubiquinol-cytochrome c reductase cytochrome b subunit [K00412]
- petC (CKCBHOJB_01021): ubiquinol-cytochrome c reductase cytochrome c1 subunit [K00413]
- CKCBHOJB_02080: hypothetical protein [K00424; EC 7.1.1.7]
- cydA (CKCBHOJB_02078): Cytochrome bd ubiquinol oxidase subunit 1 [K00425; EC 7.1.1.7]
- cydB (CKCBHOJB_02079): Cytochrome bd-I ubiquinol oxidase subunit 2 [K00426; EC 7.1.1.7]
- ppk (CKCBHOJB_01949): Polyphosphate kinase [K00937; EC 2.7.4.1]
- ppa (CKCBHOJB_02829): Inorganic pyrophosphatase [K01507; EC 3.6.1.1]
- atpB (CKCBHOJB_00114): F-type H+-transporting ATPase subunit a [K02108]
- atpF (CKCBHOJB_00116): F-type H+-transporting ATPase subunit b [K02109]
- atpE (CKCBHOJB_00115): F-type H+-transporting ATPase subunit c [K02110]
- atpA (CKCBHOJB_00118): ATP synthase subunit alpha [K02111; EC 7.1.2.2, 7.2.2.1]
- atpD1 (CKCBHOJB_00120): ATP synthase subunit beta 1 [K02112; EC 7.1.2.2, 7.2.2.1]
- atpH (CKCBHOJB_00117): F-type H+-transporting ATPase subunit delta [K02113]
- atpC (CKCBHOJB_00121): F-type H+-transporting ATPase subunit epsilon [K02114]
- atpG (CKCBHOJB_00119): F-type H+-transporting ATPase subunit gamma [K02115]
- ctaB (CKCBHOJB_00671): Protoheme IX farnesyltransferase [K02257; EC 2.5.1.141]
- ctaG (CKCBHOJB_00665): cytochrome c oxidase assembly protein subunit 11 [K02258]
- ctaA (CKCBHOJB_00670): Heme A synthase [K02259; EC 1.17.99.9]
- ctaD (CKCBHOJB_00664): Cytochrome c oxidase subunit 1 [K02274; EC 7.1.1.9]
- ctaC (CKCBHOJB_00663): Cytochrome c oxidase subunit 2 [K02275; EC 7.1.1.9]
- ctaE_1 (CKCBHOJB_00666): Cytochrome c oxidase subunit 3 [K02276; EC 7.1.1.9]
- ctaE_2 (CKCBHOJB_01478): putative cytochrome c oxidase subunit 3 [K02276; EC 7.1.1.9]
- ndh (CKCBHOJB_00482): NADH dehydrogenase [K03885; EC 1.6.5.9]
- ppk2 (CKCBHOJB_01777): Polyphosphate:ADP/GDP phosphotransferase [K22468; EC 2.7.4.34]

Modules complete in this genome
- Cytochrome c oxidase, cbb3-type (M00156)
- Cytochrome bd ubiquinol oxidase (M00153)
- NADH:quinone oxidoreductase, prokaryotes (M00144)
- Succinate dehydrogenase, prokaryotes (M00149)
- Cytochrome bc1 complex respiratory unit (M00151)
- Cytochrome c oxidase, prokaryotes (M00155)
- F-type ATPase, prokaryotes and chloroplasts (M00157)
